Cell wall organisation > lignin > monolignol biosynthesis > caffeoyl-CoA 3-O-methyltransferase (CCoA-OMT)
Marchantia polymorpha, MapMan bin assignment (PLAZA 5.0)

Identifier: 21.6.1.4
Parent bin: Cell wall organisation > lignin > monolignol biosynthesis

Genes assigned to this bin (2):
- Mapoly0035s0134
- Mapoly0099s0056
